L-leucine degradation in Danaus chrysippus

Class: Amino-acid degradation. Proteins placed by automatic annotation (unreviewed entries).

Sub-pathway: (S)-3-hydroxy-3-methylglutaryl-CoA from 3-isovaleryl-CoA
Step 1 of 3: isovaleryl-CoA dehydrogenase (EC 1.3.8.4); short-chain acyl-CoA dehydrogenase (EC 1.3.8.1). Genes: DCHRY22_LOCUS2282 (A0A8J2VQS7)
  3-methylbutanoyl-CoA + oxidized [electron-transfer flavoprotein] + H(+) = 3-methylbut-2-enoyl-CoA + reduced [electron-transfer flavoprotein] [RHEA:12276]
  hexanoyl-CoA + oxidized [electron-transfer flavoprotein] + H(+) = (2E)-hexenoyl-CoA + reduced [electron-transfer flavoprotein] [RHEA:43464]
  butanoyl-CoA + oxidized [electron-transfer flavoprotein] + H(+) = (2E)-butenoyl-CoA + reduced [electron-transfer flavoprotein] [RHEA:24004]
  pentanoyl-CoA + oxidized [electron-transfer flavoprotein] + H(+) = (2E)-pentenoyl-CoA + reduced [electron-transfer flavoprotein] [RHEA:43456]
Step 2 of 3: methylcrotonoyl-CoA carboxylase (EC 6.4.1.4). Genes: DCHRY22_LOCUS4870 (A0A8J2QIP1)
  3-methylbut-2-enoyl-CoA + hydrogencarbonate + ATP = 3-methyl-(2E)-glutaconyl-CoA + ADP + phosphate + H(+) [RHEA:13589]
